Organism: Tarenaya hassleriana
Source: MapMan bin assignment (PLAZA 5.0)

Genes assigned to this bin (2):
- THA.LOC104801019
- THA.LOC104801187

MapMan bin: Protein translocation > chloroplast > inner envelope TIC translocation system > TIC-20 complex > component Tic20-I/IV
Identifier: 23.1.3.1.1
Parent bin: Protein translocation > chloroplast > inner envelope TIC translocation system > TIC-20 complex
